# Cell wall organisation > cellulose > cellulose synthase complex (CSC) > microtubule-dependent CSC insertion > regulatory protein (CSI)

Organism: Selaginella moellendorffii
Source: MapMan bin assignment (PLAZA 5.0)

Genes assigned to this bin (2):
- SMO118G0402
- SMO361G0718

Identifier: 21.1.1.4.2
Parent bin: Cell wall organisation > cellulose > cellulose synthase complex (CSC) > microtubule-dependent CSC insertion
